Chorismate biosynthesis in Syntrophus gentianae

Class: Metabolic intermediate biosynthesis. Proteins placed by automatic annotation (unreviewed entries).

Sub-pathway: chorismate from D-erythrose 4-phosphate and phosphoenolpyruvate
Step 1 of 7: 3-deoxy-7-phosphoheptulonate synthase (EC 2.5.1.54). Genes: SAMN04489760_10187 (A0A1H7UC48)
  D-erythrose 4-phosphate + phosphoenolpyruvate + H2O = 7-phospho-2-dehydro-3-deoxy-D-arabino-heptonate + phosphate [RHEA:14717]
Step 2 of 7: 3-dehydroquinate synthase (EC 4.2.3.4). Genes: aroB (SAMN04489760_105129, A0A1H7W3J7)
  7-phospho-2-dehydro-3-deoxy-D-arabino-heptonate = 3-dehydroquinate + phosphate [RHEA:21968]
Step 3 of 7: 3-dehydroquinate dehydratase (EC 4.2.1.10). Genes: aroD (SAMN04489760_105128, A0A1H7W1Z8)
  3-dehydroquinate = 3-dehydroshikimate + H2O [RHEA:21096]
Step 4 of 7: shikimate dehydrogenase (NADP(+)) (EC 1.1.1.25). Genes: aroE (SAMN04489760_105127, A0A1H7W230)
  shikimate + NADP(+) = 3-dehydroshikimate + NADPH + H(+) [RHEA:17737]
Step 5 of 7: shikimate kinase (EC 2.7.1.71). Genes: aroK (SAMN04489760_105125, A0A1H7W213)
  shikimate + ATP = 3-phosphoshikimate + ADP + H(+) [RHEA:13121]
Step 6 of 7: 3-phosphoshikimate 1-carboxyvinyltransferase (EC 2.5.1.19). Genes: aroA (SAMN04489760_105126, A0A1H7W257)
  3-phosphoshikimate + phosphoenolpyruvate = 5-O-(1-carboxyvinyl)-3-phosphoshikimate + phosphate [RHEA:21256]
Step 7 of 7: chorismate synthase (EC 4.2.3.5). Genes: aroC (SAMN04489760_105124, A0A1H7W3G0)
  5-O-(1-carboxyvinyl)-3-phosphoshikimate = chorismate + phosphate [RHEA:21020]
